One subsystem of Mouse-GEM, a genome-scale metabolic model of Mus musculus, version 2.1.0: 103 reactions and 106 genes.

1. Phosphatidate Cytidylyltransferase, EC 2.7.7.41
   CTP + H+ + phosphatidate-LD-PI pool => CDP-diacylglycerol-LD-PI pool + PPi  (mitochondria)
   Genes: Cds2 or Cds1

2. Diacylglycerol Phosphate Kinase (Homo Sapiens), EC 2.7.1.107
   1,2-diacylglycerol-LD-TAG pool + ATP <=> ADP + H+ + phosphatidate-LD-TAG pool  (nucleus)
   Genes: Dgkz or Dgki

3. ATP:glycerol 3-phosphotransferase, EC 2.7.1.30
   ATP + glycerol => ADP + H+ + sn-glycerol-3-phosphate  (mitochondria)
   Genes: Gk5 or Gk2 or Gk
   Evidence: PMID 6316940

4. acyl-CoA:sn-glycerol-3-phosphate 1-O-acyltransferase, EC 2.3.1.15
   sn-glycerol-3-phosphate + acyl-CoA pool => CoA + 1-acylglycerol-3P pool  (mitochondria)
   Genes: Gpam or Gpat3 or Gpat4 or Gpat2
   Evidence: PMID 12573444, 17170135, 17389595

5. acyl-CoA:1-acyl-sn-glycerol-3-phosphate 2-O-acyltransferase, EC 2.3.1.51
   1-acylglycerol-3P pool + acyl-CoA pool => CoA + phosphatidate-CL pool  (mitochondria)
   Genes: Abhd5 or Agpat4 or Mboat2 or Agpat5 or Agpat3 or Agpat2 or Mboat1 or Lclat1 or Agpat1
   Evidence: PMID 16620771

6. phosphatidate cytidylyltransferase (CTP), EC 2.7.7.41
   CTP + H+ + phosphatidate-CL pool => CDP-diacylglycerol-CL pool + PPi  (mitochondria)
   Genes: Cds2 or Cds1
   Evidence: PMID 1330695, 9115637

7. phosphatidylglycerophosphate synthase (CDP-diacylglycerol-CL pool), EC 2.7.8.5
   CDP-diacylglycerol-CL pool + sn-glycerol-3-phosphate => CMP + H+ + PGP-CL pool  (mitochondria)
   Genes: Pgs1
   Evidence: PMID 10799718, 12531542, 566612

8. phosphatidylglycerophosphatase (PGP-CL pool), EC 3.1.3.27
   H2O + PGP-CL pool => PG-CL pool + Pi  (mitochondria)
   Evidence: PMID 10799718, 12531542, 566612

9. CDP-diacylglycerol:phosphatidylglycerol 3-phosphatidyltransferase, EC 2.7.8.-
   CDP-diacylglycerol-CL pool + PG-CL pool => CL pool + CMP + H+  (mitochondria)
   Genes: Crls1
   Evidence: PMID 10799718, 12531542, 1550861, 566612, 7833797

10. sn-Glycerol-3-phosphate:NAD+ 2-oxidoreductase, EC 1.1.1.8
   DHAP + H+ + NADH => NAD+ + sn-glycerol-3-phosphate  (peroxisome)
   Genes: Gpd1l or Gpd1
   Evidence: PMID 17045662, 7772607

11. CDPglycerol phosphoglycerohydrolase, EC 3.6.1.16
   CDP-glycerol + H2O <=> CMP + 2 H+ + sn-glycerol-3-phosphate  (cytosol)
   Genes: Adprm

12. sn-glycerol-3-phosphate:ubiquinone oxidoreductase, EC 1.1.5.3
   sn-glycerol-3-phosphate [cytosol] + ubiquinone [mitochondria] => DHAP [cytosol] + ubiquinol [mitochondria]
   Genes: Gpd2
   Evidence: PMID 11955283, 2115809, 2923620, 3338458, 340460, 8401296, 8549872, 8579375, 9171333, 9244403, 9559543

13. Alkaline Phosphatase, EC 3.1.3.1
   DHAP + H2O => glycerone + Pi  (cytosol)
   Genes: Alpl or Alpi or Akp3
   Evidence: PMID 3042787

14. sn-Glycerol-3-phosphate:NAD+ 2-oxidoreductase, EC 1.1.1.8
   DHAP + H+ + NADH => NAD+ + sn-glycerol-3-phosphate  (cytosol)
   Genes: Gpd1l or Gpd1
   Evidence: PMID 16460752, 17045662, 7772607

15. Phosphatidyl-CMP: Glycerophosphate Phosphatidyltransferase, EC 2.7.8.11
   CDP-diacylglycerol-CL pool + sn-glycerol-3-phosphate => CMP + H+ + PGP-CL pool  (cytosol)
   Evidence: PMID 10799718

16. Phosphatidylglycerol Phosphate Phosphatase (Homo Sapiens), EC 3.1.3.27
   H2O + PGP-CL pool => PG-CL pool + Pi  (cytosol)
   Genes: Ptpmt1
   Evidence: PMID 10799718

17. Cardiolipin Synthase (Homo Sapiens), EC 2.3.1.21
   CDP-diacylglycerol-CL pool + PG-CL pool => CL pool + CMP + H+  (cytosol)
   Evidence: PMID 10799718

18. acyl-CoA:1-acyl-sn-glycerol-3-phosphate 2-O-acyltransferase, EC 2.3.1.51
   1-acylglycerol-3P pool + acyl-CoA pool => CoA + phosphatidate-LD-PC pool  (cytosol)
   Genes: Abhd5 or Agpat4 or Mboat2 or Agpat5 or Agpat3 or Agpat2 or Mboat1 or Lclat1 or Agpat1
   Evidence: PMID 16620771

19. 1,2-diacyl-sn-glycerol 3-phosphate phosphohydrolase, EC 3.1.3.4
   H2O + phosphatidate-LD-PC pool => 1,2-diacylglycerol-LD-PC pool + Pi  (cytosol)
   Genes: Plpp1 or Lpin2 or Plppr2 or Plppr4 or Plppr3 or Lpin3 or Lpin1 or Plpp2 or Plpp5 or Plpp3 or Plpp4
   Evidence: PMID 8403799, 9370313

20. diacylglycerol cholinephosphotransferase (1,2-diacylglycerol-LD-PC pool), EC 2.7.8.2
   1,2-diacylglycerol-LD-PC pool + CDP-choline => CMP + H+ + PC-LD pool  (cytosol)
   Genes: Chpt1 or Cept1
   Evidence: PMID 3029085, 6295501

21. phosphatidylserine synthase (PC-LD pool), EC 2.7.8.29
   PC-LD pool + serine => choline + PS-LD pool  (cytosol)
   Genes: Ptdss1
   Evidence: PMID 10718344, 10600531

22. ATP:choline phosphotransferase, EC 2.7.1.32
   ATP + choline => ADP + H+ + phosphocholine  (cytosol)
   Genes: Chkb or Chka
   Evidence: PMID 11964179, 1618328, 199433, 9370318

23. CTP:choline-phosphate cytidylyltransferase, EC 2.7.7.15
   CTP + H+ + phosphocholine => CDP-choline + PPi  (cytosol)
   Genes: Pcyt1b or Pcyt1a
   Evidence: PMID 10480912, 2557076, 8385107, 9593753

24. diacylglycerol cholinephosphotransferase (1,2-diacylglycerol-bile-PC pool), EC 2.7.8.2
   1,2-diacylglycerol-bile-PC pool + CDP-choline => bile-PC pool + CMP + H+  (cytosol)
   Genes: Chpt1 or Cept1
   Evidence: PMID 3029085, 6295501

25. Phosphocholine phosphohydrolase, EC 3.1.3.75
   H2O + phosphocholine => choline + Pi  (cytosol)
   Genes: Phospho1

26. Acetyl-CoA:choline O-acetyltransferase, EC 2.3.1.6
   acetyl-CoA + choline => acetylcholine + CoA  (cytosol)
   Genes: Chat

27. Acetylcholine aectylhydrolase, EC 3.1.1.7, 3.1.1.8
   acetylcholine + H2O => acetate + choline + H+  (cytosol)
   Genes: Ache or Bche

28. Phsophatidyl-L-serine carboxy-lyase, EC 4.1.1.65
   H+ + PS-LD pool => CO2 + PE-LD pool  (cytosol)
   Genes: Pisd

29. L-1-phosphatidylethanolamine:L-serine phosphatidyltransferase, EC 2.7.8.29
   PE-LD pool + serine => ethanolamine + PS-LD pool  (cytosol)
   Genes: Ptdss2
   Evidence: PMID 15052332

30. ethanolamine ammonia-lyase (acetaldehyde-forming), EC 4.3.1.7
   ethanolamine => acetaldehyde + H+ + NH3  (cytosol)

31. ATP:ethanolamine O-phosphotransferase, EC 2.7.1.82
   ATP + ethanolamine => ADP + ethanolamine-phosphate + H+  (cytosol)
   Genes: Chkb or Chka or Etnk1 or Etnk2
   Evidence: PMID 216713, 9370318

32. Phosphoethanolamine phosphohydrolase, EC 3.1.3.75
   ethanolamine-phosphate + H2O => ethanolamine + Pi  (cytosol)
   Genes: Phospho1
   Evidence: PMID 14983068

33. CTP:ethanolamine-phosphate cytidylyltransferase, EC 2.7.7.14
   CTP + ethanolamine-phosphate + H+ => CDP-ethanolamine + PPi  (cytosol)
   Genes: Pcyt2
   Evidence: PMID 8385107

34. CDPethanolamine:1,2-diacylglycerol ethanolaminephosphotransferase, EC 2.7.8.1
   1,2-diacylglycerol-LD-PE pool + CDP-ethanolamine => CMP + H+ + PE-LD pool  (cytosol)
   Genes: Cept1 or Selenoi
   Evidence: PMID 17132865

35. phosphatidylethanolamine phosphatidohydrolase, EC 3.1.4.4
   H2O + PE-LD pool => ethanolamine + H+ + phosphatidate-LD-PE pool  (cytosol)
   Genes: Pld1 or Pld2
   Evidence: PMID 1869526

36. 1,2-diacyl-sn-glycerol 3-phosphate phosphohydrolase, EC 3.1.3.4
   H2O + phosphatidate-LD-PE pool => 1,2-diacylglycerol-LD-PE pool + Pi  (cytosol)
   Genes: Plpp1 or Lpin2 or Plppr2 or Plppr4 or Plppr3 or Lpin3 or Lpin1 or Plpp2 or Plpp5 or Plpp3 or Plpp4
   Evidence: PMID 8403799, 9370313

37. phosphatidylethanolamine 2-acylhydrolase, EC 3.1.1.4
   H2O + PE-LD pool => 1-acyl-PE pool + H+ + fatty acid pool  (cytosol)
   Genes: Pla2g10 or Pla2g3 or Pla2g4c or Pla2g4a or Pla2g2d or Pla2g12a or Pla2g5 or Pla2g2f or Pla2g4d or Plb1 or Pla2g4f or Pla2g1b or Plaat3 or Pla2g6 or Pla2g4e or Pla2g2a or Pla2g2e or Pla2g4b

38. Acyl-CoA:1-acyl-sn-glycero-3-phosphoethanolamine O-acyltransferase, EC 2.3.1.23
   1-acyl-PE pool + acyl-CoA pool => CoA + PE-LD pool  (cytosol)
   Genes: Lpcat2 or Lpcat3 or Lpgat1 or Lpcat1 or Lpcat4

39. S-adenosyl-L-methionine:phosphatidylethanolamine N-methyltransferase, EC 2.1.1.17
   PE-LD pool + SAM => H+ + PE-NME-LD pool + SAH  (cytosol)
   Genes: Pemt

40. S-adenosyl-L-methionine:phosphatidyl-N-methylethanolamine N-methyltransferase, EC 2.1.1.17
   PE-NME-LD pool + SAM => H+ + PPE-NME2-LD pool + SAH  (cytosol)
   Genes: Pemt
   Evidence: PMID 12431977

41. S-adenosyl-L-methionine:phosphatidyl-N-dimethylethanolamine N-methyltransferase, EC 2.1.1.17
   PPE-NME2-LD pool + SAM => H+ + PC-LD pool + SAH  (cytosol)
   Genes: Pemt
   Evidence: PMID 12431977

42. phosphatidylcholine phosphatidohydrolase, EC 3.1.4.4
   H2O + PC-LD pool => choline + H+ + phosphatidate-LD-PC pool  (cytosol)
   Genes: Pld1 or Pld2 or Pld6
   Evidence: PMID 10425394, 10818442, 1869526

43. phosphatidylcholine 2-acylhydrolase, EC 3.1.1.4
   H2O + PC-LD pool => 2-lysolecithin pool + H+ + fatty acid pool  (cytosol)
   Genes: Pla2g10 or Pla2g3 or Pla2g4c or Pla2g4a or Pla2g2d or Pla2g12a or Pla2g5 or Pla2g2f or Pla2g4d or Plb1 or Pla2g4f or Pla2g1b or Plaat3 or Pla2g6 or Pla2g4e or Pla2g2a or Pla2g2e or Pla2g4b
   Evidence: PMID 11275266, 14744027, 7356635

44. Acyl-CoA:1-acyl-sn-glycero-3-phosphocholine O-acyltransferase, EC 2.3.1.23
   2-lysolecithin pool + acyl-CoA pool => CoA + PC-LD pool  (cytosol)
   Genes: Lpcat2 or Lpcat3 or Lpcat1 or Lpcat4

45. Phosphatidylcholine:sterol O-acyltransferase, EC 2.3.1.43
   cholesterol + PC-LD pool => 2-lysolecithin pool + cholesterol-ester pool  (cytosol)
   Genes: Lcat
   Evidence: PMID 4335615, 4340992, 9829992

46. 1-Acyl-sn-glycero-3-phosphocholine acylhydrolase, EC 3.1.1.5
   2-lysolecithin pool + H2O => H+ + sn-glycerol-3-PC + fatty acid pool  (cytosol)
   Genes: Lypla2 or Pnpla6 or Pla2g15 or Pla2g4a or Lypla1 or Pnpla7 or Pnpla8 or Plb1 or Aspg or Clcf1

47. sn-Glycero-3-phosphocholine glycerophosphohydrolase, EC 3.1.4.2
   H2O + sn-glycerol-3-PC => choline + H+ + sn-glycerol-3-phosphate  (cytosol)
   Genes: Gpcpd1

48. sn-Glycero-3-phosphocholine cholinephosphohydrolase, EC 3.1.4.38
   H2O + sn-glycerol-3-PC => glycerol + H+ + phosphocholine  (cytosol)
   Genes: Enpp6

49. ATP:glycerol 3-phosphotransferase, EC 2.7.1.30
   ATP + glycerol => ADP + H+ + sn-glycerol-3-phosphate  (cytosol)
   Genes: Gk5 or Gk2 or Gk
   Evidence: PMID 15845384, 6316940

50. Glycerophosphocholine Phosphodiesterase, EC 3.1.4.2
   H2O + sn-glycerol-3-PC => choline + H+ + Glycerol 2-Phosphate  (cytosol)
   Genes: Gpcpd1
   Evidence: PMID 182119, 3829393

51. alkyl-glycerone-3-phosphate reduction
   alkyl-glycerone-3-phosphate + 2 H+ + NADPH + fatty acid pool => 2-acyl-1-alkyl-sn-glycero-3-phosphate + H2O + NADP+  (cytosol)

52. 1-Acyl-sn-glycero-3-phosphoethanolamine aldehydohydrolase, EC 3.1.1.5
   1-acyl-PE pool + H2O => H+ + sn-glycerol-3-PE + fatty acid pool  (cytosol)
   Genes: Lypla2 or Pnpla6 or Pla2g15 or Pla2g4a or Lypla1 or Pnpla7 or Pnpla8 or Plb1 or Aspg or Clcf1

53. sn-Glycero-3-phosphoethanolamine glycerophosphohydrolase, EC 3.1.4.2
   H2O + sn-glycerol-3-PE => ethanolamine + H+ + sn-glycerol-3-phosphate  (cytosol)
   Genes: Gpcpd1

54. CDPethanolamine:1,2-diacylglycerol ethanolaminephosphotransferase, EC 2.7.8.1
   1,2-diacylglycerol-LD-PS pool + CDP-ethanolamine => CMP + H+ + PE-PS-LD pool  (cytosol)
   Genes: Cept1 or Selenoi
   Evidence: PMID 17132865

55. Phsophatidyl-L-serine carboxy-lyase, EC 4.1.1.65
   CO2 + PE-PS-LD pool => H+ + PS-LD pool  (cytosol)
   Genes: Pisd
   Evidence: PMID 15052332, 6859873, 9211308

56. phospholipase D (PS-LD pool), EC 3.1.4.4
   H2O + PS-LD pool => H+ + phosphatidate-LD-PS pool + serine  (cytosol)
   Genes: Pld1 or Pld2
   Evidence: PMID 11182251

57. 1,2-diacyl-sn-glycerol 3-phosphate phosphohydrolase, EC 3.1.3.4
   H2O + phosphatidate-LD-PS pool => 1,2-diacylglycerol-LD-PS pool + Pi  (cytosol)
   Genes: Plpp1 or Lpin2 or Plppr2 or Plppr4 or Plppr3 or Lpin3 or Lpin1 or Plpp2 or Plpp5 or Plpp3 or Plpp4
   Evidence: PMID 8403799, 9370313

58. S-Adenosyl-L-methionine:ethanolamine-phosphate N-methyltransferase, EC 2.1.1.103
   ethanolamine-phosphate + SAM => H+ + N-methylethanolamine-phosphate + SAH  (cytosol)
   Genes: Cyp27a1
   Evidence: PMID 2403362

59. S-Adenosyl-L-methionine:methylethanolamine phosphate N-methyltransferase, EC 2.1.1.103
   N-methylethanolamine-phosphate + SAM => 2 H+ + phosphodimethylethanolamine + SAH  (cytosol)
   Evidence: PMID 2403362

60. S-Adenosyl-L-methionine:phosphodimethylethanolamine N-methyltransferase, EC 2.1.1.103
   phosphodimethylethanolamine + SAM => phosphocholine + SAH  (cytosol)
   Evidence: PMID 2403362

61. acyl-CoA:1-acyl-sn-glycerol-3-phosphate 2-O-acyltransferase, EC 2.3.1.51
   1-acylglycerol-3P pool + acyl-CoA pool => CoA + phosphatidate-LD-PE pool  (cytosol)
   Genes: Abhd5 or Agpat4 or Mboat2 or Agpat5 or Agpat3 or Agpat2 or Mboat1 or Lclat1 or Agpat1
   Evidence: PMID 16620771

62. acyl-CoA:1-acyl-sn-glycerol-3-phosphate 2-O-acyltransferase, EC 2.3.1.51
   1-acylglycerol-3P pool + acyl-CoA pool => CoA + phosphatidate-LD-PS pool  (cytosol)
   Genes: Abhd5 or Agpat4 or Mboat2 or Agpat5 or Agpat3 or Agpat2 or Mboat1 or Lclat1 or Agpat1
   Evidence: PMID 16620771

63. acyl-CoA:1-acyl-sn-glycerol-3-phosphate 2-O-acyltransferase, EC 2.3.1.51
   1-acylglycerol-3P pool + acyl-CoA pool => CoA + phosphatidate-LD-PI pool  (cytosol)
   Genes: Abhd5 or Agpat4 or Mboat2 or Agpat5 or Agpat3 or Agpat2 or Mboat1 or Lclat1 or Agpat1
   Evidence: PMID 16620771

64. Phosphatidate Cytidylyltransferase, EC 2.7.7.41
   CTP + H+ + phosphatidate-LD-PI pool => CDP-diacylglycerol-LD-PI pool + PPi  (cytosol)
   Genes: Cds2 or Cds1
   Evidence: PMID 1330695, 9370329

65. CDP-diacylglycerol:myo-inositol 3-phosphatidyltransferase, EC 2.7.8.11
   CDP-diacylglycerol-LD-PI pool + inositol => CMP + H+ + PI pool  (cytosol)
   Genes: Cdipt
   Evidence: PMID 9370331

66. 1,2-diacyl-sn-glycerol 3-phosphate phosphohydrolase, EC 3.1.3.4
   H2O + phosphatidate-LD-PI pool => 1,2-diacylglycerol-LD-PI pool + Pi  (cytosol)
   Genes: Plpp1 or Lpin2 or Plppr2 or Plppr4 or Plppr3 or Lpin3 or Lpin1 or Plpp2 or Plpp5 or Plpp3 or Plpp4
   Evidence: PMID 8403799, 9370313

67. acyl-CoA:1-acyl-sn-glycerol-3-phosphate 2-O-acyltransferase, EC 2.3.1.51
   1-acylglycerol-3P pool + acyl-CoA pool => CoA + phosphatidate-LD-SM pool  (cytosol)
   Genes: Abhd5 or Agpat4 or Mboat2 or Agpat5 or Agpat3 or Agpat2 or Mboat1 or Lclat1 or Agpat1
   Evidence: PMID 16620771

68. 1,2-diacyl-sn-glycerol 3-phosphate phosphohydrolase, EC 3.1.3.4
   H2O + phosphatidate-LD-SM pool => 1,2-diacylglycerol-LD-SM pool + Pi  (cytosol)
   Genes: Plpp1 or Lpin2 or Plppr2 or Plppr4 or Plppr3 or Lpin3 or Lpin1 or Plpp2 or Plpp5 or Plpp3 or Plpp4
   Evidence: PMID 8403799, 9370313

69. acyl-CoA:1-acyl-sn-glycerol-3-phosphate 2-O-acyltransferase, EC 2.3.1.51
   1-acylglycerol-3P-bile-PC pool + acyl-CoA-bile-PC pool => CoA + phosphatidate-bile-PC pool  (cytosol)
   Genes: Abhd5 or Agpat4 or Mboat2 or Agpat5 or Agpat3 or Agpat2 or Mboat1 or Lclat1 or Agpat1
   Evidence: PMID 16620771

70. 1,2-diacyl-sn-glycerol 3-phosphate phosphohydrolase, EC 3.1.3.4
   H2O + phosphatidate-bile-PC pool => 1,2-diacylglycerol-bile-PC pool + Pi  (cytosol)
   Genes: Plpp1 or Lpin2 or Plppr2 or Plppr4 or Plppr3 or Lpin3 or Lpin1 or Plpp2 or Plpp5 or Plpp3 or Plpp4
   Evidence: PMID 15258914, 17463059

71. CDP-diacylglycerol:myo-inositol 3-phosphatidyltransferase, EC 2.7.8.11
   CDP-diacylglycerol-LD-PI pool + inositol => CMP + H+ + PI pool  (endoplasmic reticulum)
   Genes: Cdipt
   Evidence: PMID 9370331

72. Phosphatidylethanolamine N-Methyltransferase, EC 2.1.1.17
   PE-LD pool + 3 SAM => 3 H+ + PC-LD pool + 3 SAH  (endoplasmic reticulum)
   Genes: Pemt
   Evidence: PMID 9989271

73. phosphatidylcholine phosphatidohydrolase, EC 3.1.4.4
   H2O + PC-LD pool => choline + H+ + phosphatidate-LD-PC pool  (endoplasmic reticulum)
   Genes: Pld1 or Pld2

74. Phosphatidylserine Decarboxylase, EC 4.1.1.65
   H+ + PS-LD pool => CO2 + PE-LD pool  (mitochondria)
   Genes: Pisd
   Evidence: PMID 15052331, 9370338

75. Phosphatidylethanolamine N-Methyltransferase, EC 2.1.1.17
   PE-LD pool + 3 SAM => 3 H+ + PC-LD pool + 3 SAH  (mitochondria)
   Genes: Pemt
   Evidence: PMID 9989271

76. Choline Phosphatase, EC 3.1.4.4
   H2O + PC-LD pool => choline + H+ + phosphatidate-LD-PC pool  (mitochondria)
   Genes: Pld1
   Evidence: PMID 11481335, 8530346

77. Phosphatidylethanolamine N-Methyltransferase, EC 2.1.1.17
   SAM + Phosphatidyl-N-Methylethanolamine => 2 H+ + SAH + Phosphatidyl-N-Dimethylethanolamine  (mitochondria)
   Genes: Pemt
   Evidence: PMID 12431977

78. Phosphatidylethanolamine N-Methyltransferase, EC 2.1.1.17
   SAM + Phosphatidyl-N-Dimethylethanolamine => PC-LD pool + SAH  (mitochondria)
   Genes: Pemt
   Evidence: PMID 12431977

79. Phosphatidylethanolamine N-Methyltransferase, EC 2.1.1.17
   SAM + Phosphatidyl-N-Methylethanolamine => 2 H+ + SAH + Phosphatidyl-N-Dimethylethanolamine  (endoplasmic reticulum)
   Genes: Pemt
   Evidence: PMID 12431977

80. Phosphatidylethanolamine N-Methyltransferase, EC 2.1.1.17
   SAM + Phosphatidyl-N-Dimethylethanolamine => PC-LD pool + SAH  (endoplasmic reticulum)
   Genes: Pemt
   Evidence: PMID 12431977

81. Alcohol Dehydrogenase (NADP+), EC 1.1.1.2
   H+ + NADPH + 1-Acylglycerone 3-Phosphate => NADP+ + lysophosphatidic acid  (cytosol)
   Genes: Akr1a1
   Evidence: PMID 7669785

82. Alcohol Dehydrogenase (NADP+), EC 1.1.1.2
   alkyl-glycerone-3-phosphate + H+ + NADPH => NADP+ + 1-Alkyl-Sn-Glycerol 3-Phosphate  (cytosol)
   Genes: Akr1a1
   Evidence: PMID 3615425

83. 1-Alkyl-Sn-Glycerol 3-Phosphate acetylation
   acetyl-CoA + 1-Alkyl-Sn-Glycerol 3-Phosphate <=> CoA + 1-Alkyl-2-Acetyl-Sn-Glycerol 3-Phosphate  (cytosol)

84. Alkylacetylglycerophosphatase, EC 3.1.3.59
   H2O + 1-Alkyl-2-Acetyl-Sn-Glycerol 3-Phosphate <=> 1-alkyl-2-acetyl-sn-glycerol + Pi  (cytosol)
   Evidence: PMID 8786821

85. Phospholipase D, EC 3.1.4.4
   H2O + PS-LD pool => H+ + phosphatidate-LD-PS pool + serine  (Golgi apparatus)
   Genes: Pld1
   Evidence: PMID 11182251

86. Phospholipase D, EC 3.1.4.4
   H2O + PS-LD pool => H+ + phosphatidate-LD-PS pool + serine  (endoplasmic reticulum)
   Genes: Pld1
   Evidence: PMID 11182251

87. aldo-keto reductase (1-acylglycerol-3P pool), EC 1.1.1.2
   NADP+ + 1-acylglycerol-3P pool <=> acylglycerone-phosphate + H+ + NADPH  (cytosol)
   Genes: Akr1a1
   Evidence: PMID 7669785

88. alkylglycerone phosphate synthase (acylglycerone-phosphate), EC 2.5.1.26
   acylglycerone-phosphate + Hydroxy Alkyl Chain => alkyl-glycerone-3-phosphate + H+ + fatty acid pool  (peroxisome)
   Genes: Agps

89. plasmanylethanolamine desaturase, EC 1.14.19.77
   1-alkyl-2-acylglycerophosphoethanolamine + H+ + NADPH + O2 => 2 H2O + NADP+ + O-1-alk-1-enyl-2-acyl-sn-glycero-3-phosphoethanolamine  (cytosol)

90. 1-Alkyl-2-acetyl-sn-glycero-3-phosphocholine acetohydrolase, EC 3.1.1.47
   2-acetyl-1-alkyl-sn-glycero-3-phosphocholine + H2O => 1-organyl-2-lyso-sn-glycero-3-phosphocholine + acetate + H+  (extracellular)
   Genes: Pla2g7

91. ATP:glycerone phosphotransferase, EC 2.7.1.29
   ATP + glycerone => ADP + DHAP + H+  (extracellular)
   Genes: Tkfc

92. Acetyl-CoA:choline O-acetyltransferase, EC 2.3.1.6
   acetylcholine + CoA <=> acetyl-CoA + choline  (nucleus)
   Genes: Chat

93. Acetylcholine aectylhydrolase, EC 3.1.1.7, 3.1.1.8
   acetylcholine + H2O => acetate + choline + H+  (extracellular)
   Genes: Ache or Bche

94. 1-Alkyl-2-acetyl-sn-glycero-3-phosphocholine acetohydrolase, EC 3.1.1.47
   2-acetyl-1-alkyl-sn-glycero-3-phosphocholine + H2O => 1-alkyl-2-lysoglycerol-3-phosphocholine + acetate + H+  (extracellular)
   Genes: Pla2g7

95. 1-radyl-2-acyl-sn-glycero-3-phosphocholine hydrolysis
   1-radyl-2-acyl-sn-glycero-3-phosphocholine + H2O => 1-alkyl-2-lysoglycerol-3-phosphocholine + H+ + fatty acid pool  (cytosol)

96. unspecific monooxygenase (1-alkyl-2-lysoglycerol-3-phosphocholine), EC 1.14.14.1
   1-alkyl-2-lysoglycerol-3-phosphocholine + H2O => choline + H+ + 1-Alkyl-Sn-Glycerol 3-Phosphate  (cytosol)

97. Acetyl-CoA:1-alkyl-sn-glycero-3-phosphocholine 2-O-acetyltransferase, EC 2.3.1.67
   1-alkyl-2-lysoglycerol-3-phosphocholine + acetyl-CoA => 2-acetyl-1-alkyl-sn-glycero-3-phosphocholine + CoA  (cytosol)
   Genes: Lpcat2 or Lpcat1 or Lpcat4

98. 1-Alkyl-2-acetyl-sn-glycero-3-phosphocholine acetohydrolase, EC 3.1.1.47
   2-acetyl-1-alkyl-sn-glycero-3-phosphocholine + H2O => 1-organyl-2-lyso-sn-glycero-3-phosphocholine + acetate + H+  (cytosol)
   Genes: Pafah1b1 or Pafah1b3 or Pafah2 or Aspg or Pafah1b2

99. Acetyl-CoA:1-alkyl-sn-glycero-3-phosphocholine 2-O-acetyltransferase, EC 2.3.1.67
   1-organyl-2-lyso-sn-glycero-3-phosphocholine + acetyl-CoA => 2-acetyl-1-alkyl-sn-glycero-3-phosphocholine + CoA  (cytosol)
   Genes: Lpcat2 or Lpcat1

100. 1-Alkyl-2-acetyl-sn-glycero-3-phosphocholine acetohydrolase, EC 3.1.1.47
   2-acetyl-1-alkyl-sn-glycero-3-phosphocholine + H2O => 1-alkyl-2-lysoglycerol-3-phosphocholine + acetate + H+  (cytosol)
   Genes: Pafah1b1 or Pafah1b3 or Pafah2 or Aspg or Pafah1b2

101. phosphatidylcholine phosphatidohydrolase, EC 3.1.4.4
   H2O + PC-LD pool => choline + H+ + phosphatidate-LD-PC pool  (Golgi apparatus)
   Genes: Pld1 or Pld2

102. Secretion of VLDL
   Very Low Density Lipoprotein [cytosol] => Very Low Density Lipoprotein [extracellular]
   Evidence: PMID 12624568
   Note: ISBN:9781904798323;ISBN:9781282335806

103. Secretion of Chylomicron
   Chylomicron Lipoprotein [cytosol] => Chylomicron Lipoprotein [extracellular]
   Evidence: PMID 12624568
   Note: ISBN:9781904798323;ISBN:9781282335806

Subsystem: Glycerophospholipid metabolism